MapMan bin: Carbohydrate metabolism > nucleotide sugar biosynthesis > UDP-N-acetylglucosamine biosynthesis > de novo biosynthesis > N-acetylglucosamine-phosphate mutase
Species: Populus trichocarpa
Database: MapMan bin assignment (PLAZA 5.0)
Identifier: 3.13.9.1.3
Parent bin: Carbohydrate metabolism > nucleotide sugar biosynthesis > UDP-N-acetylglucosamine biosynthesis > de novo biosynthesis

Genes assigned to this bin (1):
- LOC18094212 (phosphoacetylglucosamine mutase)
